EMBL GEMs Bacillus alkalinitrilicus DSM 22532: Nucleotides
Organism: Bacillus alkalinitrilicus DSM 22532
3 reactions and 3 genes.
The model file names no subsystems; reactions are grouped by the subsystem or pathway that their identifiers have in BiGG, VMH, KEGG or MetaCyc, so a group may be only a fragment of its pathway.

- DAMP + DATP <-> 2 DADP in the cytosol. Adenylate kinase (d form), encoded by WP_075388574.1.
- ATP + DIDP -> ADP + DITP in the cytosol. Nucleoside-diphosphate kinase (ATP dIDP) (EC 2.7.4.6), encoded by WP_075384770.1.
- ATP + H+ + Sulfate -> Adenosine 5'-phosphosulfate + Diphosphate in the cytosol. Sulfate adenylyltransferase (EC 2.7.7.4), encoded by WP_078428684.1.